Pathway: Phosphonate and phosphinate metabolism - Flavobacterium channae
KEGG pathway fcb00440
Organism: Flavobacterium channae (Prokaryotes > Bacteria > Bacteroidota > Flavobacterium)
The steps and any description are KEGG's general ones. This genome's genes are matched to them by orthology.
Only part of this genome's gene assignments is listed here.
Class: Metabolism > Metabolism of other amino acids

Natural products containing carbon-phosphorous bonds, so-called C-P compounds, are derivatives of phosphonate and phosphinate with substitution of alkyl group for hydrogen of phosphorus-hydrogen bonds. C-P compounds have been found in many organisms, but only protists and bacteria, mostly Actinobacteria, have biosynthetic capacity. A common reaction in the biosynthetic pathway is C-P bond forming reaction from phosphoenolpyruvate (PEP) to phosphonopyruvate (PnPy) catalyzed by PEP phosphomutase. 2-Aminoethylphosphonate (AEP) is the most abundant C-P compound in the natural world. AEP derivatives include phosphonoprotein, phosphonoglycan, and phosphonolipid. Other known C-P compounds are bioactive substances used in medicine (antibiotics) and agriculture (herbicide) such as fosfomycin, FR-33289, rhizocticin, and bialaphos.

## Reactions
- alpha-D-Ribose 1,2-cyclic phosphate 5-phosphate => D-Ribose 1,5-bisphosphate. alpha-D-Ribose 1,2-cyclic phosphate 5-phosphate + H2O <=> D-Ribose 1,5-bisphosphate (R10205, EC 3.1.4.55). Catalysed by phosphoribosyl 1,2-cyclic phosphate phosphodiesterase: LOS89_07985.
